# alpha-Linolenic acid metabolism - Sanguibacter keddieii
KEGG pathway ske00592
Organism: Sanguibacter keddieii (Prokaryotes > Bacteria > Actinomycetota > Sanguibacter)
Genes are placed on KEGG's reference pathway by orthology. The organism may not use every step.
Class: Metabolism > Lipid metabolism

[Reactions]
* OPC8-CoA => trans-2-Enoyl-OPC8-CoA. OPC8-CoA + FAD <=> trans-2-Enoyl-OPC8-CoA + FADH2 (R07888, EC 1.3.3.6). Catalysed by acyl-CoA oxidase: Sked_34870.
* 3-Oxo-OPC8-CoA => OPC6-CoA. OPC6-CoA + Acetyl-CoA <=> CoA + 3-Oxo-OPC8-CoA (R07891, EC 2.3.1.16). Catalysed by acetyl-CoA acyltransferase: Sked_16370.
* OPC6-CoA => trans-2-Enoyl-OPC6-CoA. OPC6-CoA + FAD <=> trans-2-Enoyl-OPC6-CoA + FADH2 (R07892, EC 1.3.3.6). Catalysed by acyl-CoA oxidase: Sked_34870.
* 3-Oxo-OPC6-CoA => OPC4-CoA. OPC4-CoA + Acetyl-CoA <=> CoA + 3-Oxo-OPC6-CoA (R07895, EC 2.3.1.16). Catalysed by acetyl-CoA acyltransferase: Sked_16370.
* OPC4-CoA => trans-2-Enoyl-OPC4-CoA. OPC4-CoA + FAD <=> trans-2-Enoyl-OPC4-CoA + FADH2 (R07896, EC 1.3.3.6). Catalysed by acyl-CoA oxidase: Sked_34870.
* 3-Oxo-OPC4-CoA => (+)-7-Isojasmonic acid CoA. (+)-7-Isojasmonic acid CoA + Acetyl-CoA <=> CoA + 3-Oxo-OPC4-CoA (R07899, EC 2.3.1.16). Catalysed by acetyl-CoA acyltransferase: Sked_16370.
